Carnitine biosynthesis in Monilinia vaccinii-corymbosi

Class: Amine and polyamine biosynthesis. Proteins placed by automatic annotation (unreviewed entries).

Member: trimethyllysine dioxygenase (EC 1.14.11.8). Genes: DSL72_008041 (A0A8A3PJL7)
  N(6),N(6),N(6)-trimethyl-L-lysine + 2-oxoglutarate + O2 = (3S)-3-hydroxy-N(6),N(6),N(6)-trimethyl-L-lysine + succinate + CO2 [RHEA:14181]
